Acetyl-CoA biosynthesis in Candidatus Pantoea varia

Class: Metabolic intermediate biosynthesis. Proteins placed by automatic annotation (unreviewed entries).

Sub-pathway: acetyl-CoA from acetate
Step 1 of 2: acetate kinase (EC 2.7.2.1). Genes: ackA (SAMN05428971_0322, A0A1I4WRZ0)
  acetate + ATP = acetyl phosphate + ADP [RHEA:11352]
Step 2 of 2: phosphate acetyltransferase (EC 2.3.1.8). Genes: SAMN05428971_0321 (A0A1I4WS04)
  acetyl-CoA + phosphate = acetyl phosphate + CoA [RHEA:19521]
